MapMan bin: RNA processing > pre-mRNA splicing > U2-type-intron-specific major spliceosome > U5 small nuclear ribonucleoprotein particle (snRNP)
Species: Eragrostis curvula
Database: MapMan bin assignment (PLAZA 5.0)
Identifier: 16.2.1.4
Parent bin: RNA processing > pre-mRNA splicing > U2-type-intron-specific major spliceosome
Child terms with annotated genes: RNA processing > pre-mRNA splicing > U2-type-intron-specific major spliceosome > U5 small nuclear ribonucleoprotein particle (snRNP) > protein factor (U5-15kDa/YLS8) (2); RNA processing > pre-mRNA splicing > U2-type-intron-specific major spliceosome > U5 small nuclear ribonucleoprotein particle (snRNP) > protein factor (SNU114/U5-116kDa) (1); RNA processing > pre-mRNA splicing > U2-type-intron-specific major spliceosome > U5 small nuclear ribonucleoprotein particle (snRNP) > protein factor (snRNP40/U5-40kDa) (1); RNA processing > pre-mRNA splicing > U2-type-intron-specific major spliceosome > U5 small nuclear ribonucleoprotein particle (snRNP) > protein factor (PRPF8/SUS2) (1); RNA processing > pre-mRNA splicing > U2-type-intron-specific major spliceosome > U5 small nuclear ribonucleoprotein particle (snRNP) > protein factor (PRPF6/PRP1/STA1) (2)

RNA processing > pre-mRNA splicing > U2-type-intron-specific major spliceosome > U5 small nuclear ribonucleoprotein particle (snRNP) > protein factor (U5-15kDa/YLS8) (2):
EJB05_21903, EJB05_49267

RNA processing > pre-mRNA splicing > U2-type-intron-specific major spliceosome > U5 small nuclear ribonucleoprotein particle (snRNP) > protein factor (SNU114/U5-116kDa) (1):
EJB05_41520

RNA processing > pre-mRNA splicing > U2-type-intron-specific major spliceosome > U5 small nuclear ribonucleoprotein particle (snRNP) > protein factor (snRNP40/U5-40kDa) (1):
EJB05_41797

RNA processing > pre-mRNA splicing > U2-type-intron-specific major spliceosome > U5 small nuclear ribonucleoprotein particle (snRNP) > protein factor (PRPF8/SUS2) (1):
EJB05_46027

RNA processing > pre-mRNA splicing > U2-type-intron-specific major spliceosome > U5 small nuclear ribonucleoprotein particle (snRNP) > protein factor (PRPF6/PRP1/STA1) (2):
EJB05_23888, EJB05_23875
